Pathway: Mycolic acid biosynthesis - Antarcticibacterium flavum
KEGG pathway afla00074
Organism: Antarcticibacterium flavum (Prokaryotes > Bacteria > Bacteroidota > Antarcticibacterium)
Genes are placed on KEGG's reference pathway by orthology. The organism may not use every step.
Class: Metabolism > Lipid metabolism

Mycolic acids are alpha-alkyl, beta-hydroxy long-chain fatty acids, which are essential components of the cell walls of mycobacteria and related bacteria such as Nocardia and Rhodococcus. The structures of mycolic acids are composed of a meromycolic chain and an alpha-branch. Functional groups and carbon chain lengths vary depending on the genus, species and strain levels of bacteria. Corynebacteria also synthesize mycolic acids, called corynomycolic acids, which are shorter and less modified than mycobacterial mycolic acids. In mycobacteria, the biosynthetic pathway starts with de novo synthesis and elongation of fatty acids by FAS I and FAS II, respectively. FAS II products undergo further elongation, desaturation and modification to produce meromycolic acids, while carboxylation of very-long-chain acyl-CoA further elongated by FAS I yields carboxyacyl-CoA (alpha-branch). Mycolic beta-ketoester formed by condensation of the activated meromycolic chain and the carboxylated acyl chain, upon reduction, leads to the mature mycolate, TMM (trehalose monomycolate). Mycolyltransferase (Ag85) then catalyzes the transfer of a mycolate from TMM to the cell wall arabinogalactan and to other TMMs to form mAGP and TDM (trehalose dimycolate), respectively.

Reactions:
  Malonyl-CoA + Acyl-carrier protein => Malonyl-[acyl-carrier protein]. Malonyl-CoA + Acyl-carrier protein <=> CoA + Malonyl-[acyl-carrier protein] (R01626, EC 2.3.1.39). Catalysed by [acyl-carrier-protein] S-malonyltransferase: fabD (FHG64_05895).

Other genes on the map:
  FHG64_01005: acyl carrier protein [K02078]
  FHG64_01270: acyl carrier protein [K02078]
  FHG64_10045: acyl carrier protein [K02078]
  FHG64_09110: acyl-ACP desaturase [K03921; EC 1.14.19.2, 1.14.19.11, 1.14.19.26]
